AMP biosynthesis via salvage pathway in Marine Group I thaumarchaeote SCGC AAA799-D11

Class: Purine metabolism. Proteins placed by automatic annotation (unreviewed entries).

Sub-pathway: AMP from adenine
Step 1 of 1: adenine phosphoribosyltransferase (EC 2.4.2.7). Genes: apt (AAA799D11_01289, A0A087RPQ4)
  AMP + diphosphate = 5-phospho-alpha-D-ribose 1-diphosphate + adenine [RHEA:16609]
